Organism: Drosophila melanogaster
EC: 1.1.-.-

Function:
Putative oxidoreductase.

Reactions catalysed:
Sphinganine + NADPH => 3-Dehydrosphinganine + NADP

Enzyme or complex: 3-ketodihydrosphingosine reductase (Dehydrogenase/reductase SDR family protein 7-like, CG7601, UniProt Q9Y140)